Chromatin organisation > post-translational histone modification > histone lysine methylation > JmjC group histone demethylase activities > histone demethylase (KDM3)
Amborella trichopoda, MapMan bin assignment (PLAZA 5.0)

Identifier: 12.3.3.8.1
Parent bin: Chromatin organisation > post-translational histone modification > histone lysine methylation > JmjC group histone demethylase activities

Genes assigned to this bin (6):
ATR0618G076, ATR0618G288, ATR0602G003, ATR1132G114, ATR0706G211, ATR0794G052
